A KEGG organism pathway
Organism: Ailuropoda melanoleuca (giant panda) (Eukaryotes > Animals > Mammals > Carnivora)
Projected from a reference pathway through KEGG orthologs, so not all of it need apply to this organism.

Interactions and regulation (reference wiring, genes placed by orthology):
* 2-5A activates OAS1/OAS2/OAS3 and RNASEL.
* RIGI activates MAVS.
* MAVS indirectly activates CHUK/IKBKB/IKBKG.
* MAVS binds TRAF3.
* TRAF3 indirectly activates the complex of TBK1 + IKBKE.
* The complex of TBK1 + IKBKE activates IRF3/IRF7 by phosphorylation.
* IRF3/IRF7 induces expression of IFNB1 group (IFNB1, 100476812 [IFNA], 100477312 [IFNA], 100477562 [IFNA], 100478321 [IFNA], 100478068 [IFNA]), IFNG, TNF and CXCL10.
* CHUK/IKBKB/IKBKG phosphorylates NFKBIA.
* NFKB1/RELA dissociates from NFKBIA.
* NFKB1/RELA induces expression of TNF and CXCL10.
* EIF2AK1 group (EIF2AK1, EIF2AK2, EIF2AK3, EIF2AK4) activates 100475782 [IFIT1]/109488883 [IFIT1] and EIF2S1.
* EIF2AK1 group activates CHUK/IKBKB/IKBKG by phosphorylation.
* 100475782 [IFIT1]/109488883 [IFIT1] inhibits EIF3E.
* TLR3 activates TICAM1.
* TICAM1 activates TRAF3 and the complex of TRAF6 + RIPK1.
* IFNB1 group activates the complex of IFNAR1 + IFNAR2.
* The complex of IFNAR1 + IFNAR2 binds JAK1/TYK2.
* JAK1/TYK2 activates STAT1/STAT2 by phosphorylation.
* STAT1/STAT2 binds IRF9.
* IRF9 induces expression of OAS1/OAS2/OAS3, EIF2AK1 group, 100475782 [IFIT1]/109488883 [IFIT1], IRF7, MX1/MX2 and RSAD2.
* SOCS3 inhibits STAT1/STAT2.
* GRB2 binds SOS2/SOS1.
* SOS2/SOS1 activates HRAS/KRAS/NRAS.
* HRAS/KRAS/NRAS activates BRAF/RAF1/ARAF.
* BRAF/RAF1/ARAF activates MAP2K1/MAP2K2.
* MAP2K1/MAP2K2 activates MAPK1/MAPK3 by phosphorylation.
* PIK3R2 group (PIK3R2, PIK3R1, PIK3R3, PIK3CB, PIK3CA, PIK3CD) activates Phosphatidylinositol-3,4,5-trisphosphate.
* Phosphatidylinositol-3,4,5-trisphosphate activates AKT2/AKT3/AKT1 by phosphorylation.
* AKT2/AKT3/AKT1 inhibits GSK3B, BAD and CDKN1A by phosphorylation.
* GSK3B inhibits CTNNB1.
* PPP2R1A group (PPP2R1A, PPP2R1B, PPP2R2A, PPP2R2C, PPP2R2B, PPP2R2D, PPP2CA, PPP2CB) indirectly inhibits STAT1/STAT2.
* PIAS1 inhibits STAT1/STAT2.
* YWHAZ group (YWHAZ, YWHAB, YWHAQ, YWHAE, YWHAG, YWHAH) inhibits BRAF/RAF1/ARAF.
* TNF activates TNFRSF1A.
* TNFRSF1A binds TRADD.
* TRADD activates TRAF2 and FADD.
* TRAF2 indirectly activates CHUK/IKBKB/IKBKG.
* CHUK/IKBKB/IKBKG activates NFKBIA.
* FADD activates CASP8.
* CASP8 activates BID and CASP3.
* BID activates BAX and BAK1.
* BAK1 activates CYCS/105241648 [CYC].
* CYCS/105241648 [CYC] activates CASP9.
* CASP9 activates CASP3.
* BAX activates CYCS/105241648 [CYC].
* TP53 induces expression of CDKN1A.
* CDKN1A inhibits CDK2/CDK4/CDK6.
* CDK2/CDK4/CDK6 activates RB1.
* RB1 dissociates from E2F1/E2F2/E2F3.
* PSME3/117803475 [PSME3] activates the complex of RXRA + NR1H3.
* The complex of RXRA + NR1H3 induces expression of CCND1, CDK4 and MYC.
* The complex of RXRA + PPARA induces expression of CCND1, CDK4 and MYC.
* FASLG activates FAS.
* FAS activates FADD.
* CFLAR inhibits CASP8.
* APAF1 binds CASP9.

Genes:
* LDLR (100473450): low-density lipoprotein receptor-like [K12473]
* SCARB1 (100484067): scavenger receptor class B member 1-like [K13885]
* CD81 (100466487): CD81 protein-like [K06508]
* CLDN1 (100479053): claudin-1-like [K06087]
* CLDN22 (100471002): claudin-22-like [K06087]
* CLDN18 (100469354): claudin-18-like [K06087]
* CLDN14 (100483672): claudin-14-like [K06087]
* CLDN8 (100463924): claudin-8-like [K06087]
* CLDN19 (100476175): claudin-19-like [K06087]
* CLDN17 (100464924): claudin-17-like [K06087]
* CLDN10 (100467658): claudin-10-like [K06087]
* CLDN11 (100474715): claudin-11-like [K06087]
* CLDN20 (100483466): claudin-20-like [K06087]
* CLDN16 (100470443): claudin-16-like [K06087]
* CLDN5 (100467921): claudin-5-like [K06087]
* CLDN2 (100464589): claudin-2-like [K06087]
* CLDN9 (100475930): claudin-9-like [K06087]
* CLDN7 (100481018): claudin-7-like [K06087]
* CLDN15 (100468457): claudin-15-like [K06087]
* CLDN3 (100467755): claudin-3-like [K06087]
* CLDN4 (100468008): claudin-4-like [K06087]
* CLDN25 (100469200): putative claudin-25 [K06087]
* 100476182: LOW QUALITY PROTEIN: claudin-6 [K06087]
* CLDN23 (105238534): claudin-23 [K06087]
* 109488387: putative claudin-24 [K06087]
* CLDN12 (100472108): claudin-12 [K06087]
* CLDN6 (117804192): LOW QUALITY PROTEIN: claudin-6 [K06087]
* OCLN (100464895): occludin-like [K06088]
* OAS1 (100469118): 2'-5'-oligoadenylate synthase 1 [K14216; EC 2.7.7.84]
* OAS2 (100468112): 2'-5'-oligoadenylate synthase 2 isoform X2 [K14216; EC 2.7.7.84]
* OAS3 (100469368): LOW QUALITY PROTEIN: 2'-5'-oligoadenylate synthase 3 [K14216; EC 2.7.7.84]
* RNASEL (100469504): LOW QUALITY PROTEIN: 2-5A-dependent ribonuclease [K01165]
* RIGI (100469453): probable ATP-dependent RNA helicase DDX58-like [K12646; EC 5.6.2.6]
* MAVS (100482674): mitochondrial antiviral-signaling protein-like [K12648]
* TRAF3 (100466406): TNF receptor-associated factor 3-like [K03174]
* TBK1 (100484104): TANK-binding kinase 1 [K05410; EC 2.7.11.10]
* IKBKE (100465112): inhibitor of nuclear factor kappa-B kinase subunit epsilon-like [K07211; EC 2.7.11.10]
* IRF3 (100471184): interferon regulatory factor 3 [K05411]
* IRF7 (100474086): interferon regulatory factor 7-like [K09447]
* 100476812: interferon alpha-14-like [K05414]
* 100477312: interferon alpha-1/2-like [K05414]
* 100477562: interferon alpha-1/2-like [K05414]
* 100478321: interferon alpha-1/2-like [K05414]
* 100478068: interferon alpha [K05414]
* IFNB1 (100476556): interferon beta-like [K05415]
* IFNG (100462659): interferon, gamma [K04687]
* TLR3 (100468855): toll-like receptor 3 [K05401]
* TICAM1 (100463778): TIR domain-containing adapter molecule 1-like [K05842]
* TRAF6 (100483216): TNF receptor-associated factor 6-like [K03175; EC 2.3.2.27]
* RIPK1 (100469872): receptor (TNFRSF)-interacting serine-threonine kinase 1 [K02861; EC 2.7.11.1]
* CHUK (100464675): conserved helix-loop-helix ubiquitous kinase [K04467; EC 2.7.11.10]
* IKBKB (100471679): inhibitor of kappa light polypeptide gene enhancer in B-cells, kinase beta [K07209; EC 2.7.11.10]
* IKBKG (100470223): inhibitor of kappa light polypeptide gene enhancer in B-cells, kinase gamma [K07210]
* NFKBIA (100466997): NF-kappa-B inhibitor alpha-like [K04734]
* NFKB1 (100467906): nuclear factor NF-kappa-B p105 subunit [K02580]
* RELA (100480158): transcription factor p65-like [K04735]
* TNF (100471563): tumor necrosis factor-like [K03156]
* CXCL10 (100469693): c-X-C motif chemokine 10-like [K12671]
* EIF2AK1 (100477599): eukaryotic translation initiation factor 2-alpha kinase 1-like [K16194; EC 2.7.11.1]
* EIF2AK2 (100469151): interferon-induced [K16195; EC 2.7.11.1]
* EIF2AK3 (100479743): eukaryotic translation initiation factor 2-alpha kinase 3 [K08860; EC 2.7.11.1]
* EIF2AK4 (100475038): eukaryotic translation initiation factor 2-alpha kinase 4-like [K16196; EC 2.7.11.1]
* 100475782: LOW QUALITY PROTEIN: interferon-induced protein with tetratricopeptide repeats 1 [K14217]
* 109488883: interferon-induced protein with tetratricopeptide repeats 1B isoform X1 [K14217]
* EIF3E (100464574): eukaryotic translation initiation factor 3 subunit E-like [K03250]
* EIF2S1 (100470706): eukaryotic translation initiation factor 2 subunit 1-like [K03237]
* STAT3 (100469938): signal transducer and activator of transcription 3 (acute-phase response factor) [K04692]
* SOCS3 (100475555): suppressor of cytokine signaling 3-like [K04696]
* IFNAR1 (100481921): interferon alpha/beta receptor 1-like [K05130]
* IFNAR2 (100482679): interferon alpha/beta receptor 2-like [K05131]
* JAK1 (100473460): Janus kinase 1 [K11217; EC 2.7.10.2]
* TYK2 (100468422): tyrosine kinase 2 [K11219; EC 2.7.10.2]
* STAT1 (100474026): signal transducer and activator of transcription 1-like [K11220]
* STAT2 (100472167): signal transducer and activator of transcription 2-like [K11221]
* IRF9 (100475480): interferon regulatory factor 9-like [K04693]
* MX1 (100477088): interferon-induced GTP-binding protein Mx1 [K14754]
* MX2 (100477345): interferon-induced GTP-binding protein Mx2 isoform X1 [K14754]
* RSAD2 (100463920): radical S-adenosyl methionine domain-containing protein 2 [K15045]
* PPP2R1A (100482129): serine/threonine-protein phosphatase 2A 65 kDa regulatory subunit A alpha isoform-like [K03456]
* PPP2R1B (100482604): serine/threonine-protein phosphatase 2A 65 kDa regulatory subunit A beta isoform-like [K03456]
* PPP2R2A (100480910): serine/threonine-protein phosphatase 2A 55 kDa regulatory subunit B alpha isoform-like [K04354]
* PPP2R2C (100469264): protein phosphatase 2, regulatory subunit B, gamma [K04354]
* PPP2R2B (100478681): serine/threonine-protein phosphatase 2A 55 kDa regulatory subunit B beta isoform-like [K04354]
* PPP2R2D (100481821): serine/threonine-protein phosphatase 2A 55 kDa regulatory subunit B delta isoform-like [K04354]
* PPP2CA (100464293): serine/threonine-protein phosphatase 2A catalytic subunit alpha isoform-like [K04382; EC 3.1.3.16]
* PPP2CB (100473021): serine/threonine-protein phosphatase 2A catalytic subunit beta isoform-like [K04382; EC 3.1.3.16]
* PIAS1 (100476969): protein inhibitor of activated STAT, 1 [K04706; EC 2.3.2.-]
* 100467733: epidermal growth factor [K04357]
* GRB2 (100468916): growth factor receptor-bound protein 2-like [K04364]
* SOS2 (100474396): son of sevenless homolog 2 (Drosophila) [K03099]
* SOS1 (100482526): son of sevenless homolog 1 (Drosophila) [K03099]
* HRAS (100473836): GTPase HRas-like [K02833]
* KRAS (100483919): GTPase KRas-like [K07827]
* NRAS (100464196): GTPase NRas-like [K07828]
* BRAF (100469346): v-raf murine sarcoma viral oncogene homolog B1 [K04365; EC 2.7.11.1]
* RAF1 (100482255): v-raf-1 murine leukemia viral oncogene homolog 1 [K04366; EC 2.7.11.1]
* ARAF (100475955): serine/threonine-protein kinase A-Raf-like [K08845; EC 2.7.11.1]
* YWHAZ (100484483): 14-3-3 protein zeta/delta-like [K16197]
* YWHAB (100466234): 14-3-3 protein beta/alpha-like [K16197]
* YWHAQ (100483021): 14-3-3 protein theta-like [K16197]
* YWHAE (100484851): 14-3-3 protein epsilon-like [K06630]
* YWHAG (100464004): 14-3-3 protein gamma-like [K16198]
* YWHAH (100467650): 14-3-3 protein eta-like [K16198]
* MAP2K1 (100478039): mitogen-activated protein kinase kinase 1 [K04368; EC 2.7.12.2]
* MAP2K2 (100465700): dual specificity mitogen-activated protein kinase kinase 2-like [K04369; EC 2.7.12.2]
* MAPK1 (100470035): mitogen-activated protein kinase 1-like [K04371; EC 2.7.11.24]
* MAPK3 (100472388): mitogen-activated protein kinase 3-like [K04371; EC 2.7.11.24]
* PIK3R2 (100475291): phosphatidylinositol 3-kinase regulatory subunit beta-like [K02649]
* PIK3R1 (100483828): phosphatidylinositol 3-kinase regulatory subunit alpha-like [K02649]
* PIK3R3 (100467916): phosphatidylinositol 3-kinase regulatory subunit gamma-like [K02649]
* PIK3CB (100463775): phosphatidylinositol-4,5-bisphosphate 3-kinase, catalytic subunit beta [K00922; EC 2.7.1.153]
* PIK3CA (100479294): phosphatidylinositol-4 [K00922; EC 2.7.1.153]
* PIK3CD (100479580): phosphatidylinositol-4 [K00922; EC 2.7.1.153]
* AKT2 (100468763): v-akt murine thymoma viral oncogene homolog 2 [K04456; EC 2.7.11.1]
* AKT3 (100480414): v-akt murine thymoma viral oncogene homolog 3 (protein kinase B, gamma) [K04456; EC 2.7.11.1]
* AKT1 (100465793): RAC-alpha serine/threonine-protein kinase-like [K04456; EC 2.7.11.1]
* GSK3B (100479224): glycogen synthase kinase 3 beta [K03083; EC 2.7.11.26]
* CTNNB1 (100477834): catenin beta-1-like [K02105]
* BAD (100473937): bcl2 antagonist of cell death-like [K02158]
* CDKN1A (100484923): cyclin-dependent kinase inhibitor 1-like [K06625]
* TP53 (100468516): cellular tumor antigen p53-like [K04451]
* CDK2 (100468314): cell division protein kinase 2-like [K02206; EC 2.7.11.22]
* CDK4 (100481236): cell division protein kinase 4-like [K02089; EC 2.7.11.22]
* CDK6 (100476389): cyclin-dependent kinase 6 [K02091; EC 2.7.11.22]
* RB1 (100477714): retinoblastoma 1 [K06618]
* E2F1 (117795744): transcription factor E2F1 [K17454]
* E2F2 (100475779): transcription factor E2F2-like [K09389]
* E2F3 (100484544): transcription factor E2F3-like [K06620]
* TNFRSF1A (100479926): tumor necrosis factor receptor superfamily member 1A-like [K03158]
* TRADD (100483589): tumor necrosis factor receptor type 1-associated DEATH domain protein-like [K03171]
* TRAF2 (100474087): TRAF family member-associated NFKB activator [K03173; EC 2.3.2.27]
* FASLG (100468235): tumor necrosis factor ligand superfamily member 6-like [K04389]
* FAS (100473767): tumor necrosis factor receptor superfamily member 6-like [K04390]
* FADD (100468003): protein FADD-like [K02373]
* CASP8 (100472842): caspase 8, apoptosis-related cysteine peptidase [K04398; EC 3.4.22.61]
* CASP3 (100469056): caspase-3-like [K02187; EC 3.4.22.56]
* CFLAR (100474872): CASP8 and FADD-like apoptosis regulator [K04724]
* BID (100465439): BH3-interacting domain death agonist-like [K04726]
* BAX (100471095): apoptosis regulator BAX-like [K02159]
* BAK1 (100472241): bcl-2 homologous antagonist/killer-like [K14021]
* CYCS (100472074): cytochrome c-like [K08738]
* 105241648: cytochrome c [K08738]
* APAF1 (100464163): apoptotic peptidase activating factor 1 [K02084]
* CASP9 (100483760): caspase-9-like [K04399; EC 3.4.22.62]
* PSME3 (100473794): proteasome activator complex subunit 3-like [K06698]
* 117803475: proteasome activator complex subunit 3-like [K06698]
* RXRA (100479839): retinoic acid receptor RXR-alpha-like [K08524]
* PPARA (100474723): peroxisome proliferator-activated receptor alpha isoform X2 [K07294]
* NR1H3 (100474551): oxysterols receptor LXR-alpha isoform X1 [K08536]
* CCND1 (100469787): g1/S-specific cyclin-D1-like [K04503]
* MYC (100464396): myc proto-oncogene protein-like [K04377]

Compounds on the reference map, across all species:
Phosphatidylinositol-3,4,5-trisphosphate; 2-5A

The pathway described above: Hepatitis C - Ailuropoda melanoleuca (giant panda)
KEGG pathway aml05160
Class: Human Diseases > Infectious disease: viral

Hepatitis C virus (HCV) is a major cause of chronic liver disease. The HCV employ several strategies to perturb host cell immunity. After invasion, HCV RNA genome functions directly as an mRNA in the cytoplasm of the host cell and forms membrane-associated replication complexes along with non-structural proteins. Viral RNA can trigger the RIG-I pathway and interferon production during this process. Translated HCV protein products regulate immune response to inhibit the action of interferon. HCV core and NS5A proteins appear to be the most important molecules with regulatory functions that modulate transcription, cellular proliferation, and apoptosis.

Related pathways:
* PPAR signaling pathway; MAPK signaling pathway; Endocytosis; Apoptosis; Cell adhesion molecules; Toll-like receptor signaling pathway; RIG-I-like receptor signaling pathway; JAK-STAT signaling pathway; TNF signaling pathway
